S-adenosyl-L-methionine biosynthesis in Hermetia illucens

Class: Amino-acid biosynthesis. Proteins placed by automatic annotation (unreviewed entries).

Sub-pathway: S-adenosyl-L-methionine from L-methionine
Step 1 of 1: methionine adenosyltransferase (EC 2.5.1.6). Genes: HERILL_LOCUS8515 (A0A7R8URN9)
  L-methionine + ATP + H2O = S-adenosyl-L-methionine + phosphate + diphosphate [RHEA:21080]
